Pathway: Pinene, camphor and geraniol degradation - Oceanithermus profundus
KEGG pathway opr00907
Organism: Oceanithermus profundus (Prokaryotes > Bacteria > Deinococcota > Oceanithermus)
Projected from a reference pathway through KEGG orthologs, so not all of it need apply to this organism.
Class: Metabolism > Metabolism of terpenoids and polyketides

[Reactions]
3-Hydroxy-3-(4-methylpent-3-en-1-yl)glutaryl-CoA => 7-Methyl-3-oxo-6-octenoyl-CoA. 3-Hydroxy-3-(4-methylpent-3-en-1-yl)glutaryl-CoA <=> 7-Methyl-3-oxo-6-octenoyl-CoA + Acetate (R08090, EC 4.1.3.4). Catalysed by hydroxymethylglutaryl-CoA lyase: Ocepr_1340.
7-Methyl-3-oxo-6-octenoyl-CoA => 5-Methylhex-4-enoyl-CoA. 7-Methyl-3-oxo-6-octenoyl-CoA + CoA <=> 5-Methylhex-4-enoyl-CoA + Acetyl-CoA (R08091, EC 2.3.1.16). Catalysed by acetyl-CoA acyltransferase: Ocepr_0934.
5-Methyl-3-oxo-4-hexenoyl-CoA => 3-Methylcrotonyl-CoA. 5-Methyl-3-oxo-4-hexenoyl-CoA + CoA <=> 3-Methylcrotonyl-CoA + Acetyl-CoA (R08095, EC 2.3.1.16). Catalysed by acetyl-CoA acyltransferase: Ocepr_0934.
